Glycerophospholipid metabolism in Clostridium cellulosi
Subsystem of EMBL GEMs Clostridium cellulosi, a genome-scale metabolic model of Clostridium cellulosi. It holds 102 reactions and 9 genes.
The model file names no subsystems; reactions are grouped by the subsystem or pathway that their identifiers have in BiGG, VMH, KEGG or MetaCyc, so a group may be only a fragment of its pathway.

- 2-Acyl-sn-glycero-3-phosphoethanolamine (n-C14:0) + ATP + Tetradecanoate (n-C14:0) => AMP + Phosphatidylethanolamine (ditetradecanoyl, n-C14:0) + Diphosphate in the cytosol. 2-acyl-glycerophospho-ethanolamine acyltransferase (n-C14:0), no gene assigned.
- Dodecanoyl-ACP (n-C12:0ACP) + H+ + Phosphate => Acyl carrier protein + Dodecanoly-phosphate (n-C12:0) in the cytosol. Acyl-(acyl carrier protein):phosphate acyltransferase (C12:0), encoded by WP_045085263.1.
- Dodecanoly-phosphate (n-C12:0) + Glycerol 3-phosphate => 1-dodecanoyl-sn-glycerol 3-phosphate + H+ + Phosphate in the cytosol. Acyl-phosphate:glycerol-3-phosphate acyltransferase (C12:0), encoded by WP_045085617.1.
- 1-dodecanoyl-sn-glycerol 3-phosphate + Dodecanoyl-ACP (n-C12:0ACP) => Acyl carrier protein + 1,2-didodecanoyl-sn-glycerol 3-phosphate in the cytosol. 1-tetradecanoyl-sn-glycerol 3-phosphate O-acyltransferase (n-C12:0) (EC 2.3.1.51), no gene assigned.
- CTP + H+ + 1,2-didodecanoyl-sn-glycerol 3-phosphate => CDP-1,2-didodecanoylglycerol + Diphosphate in the cytosol. CDP-diacylglycerol synthetase (n-C12:0) (EC 2.7.7.41), encoded by WP_045085876.1 or WP_052659887.1.
- CDP-1,2-didodecanoylglycerol + Glycerol 3-phosphate => CMP + H+ + Phosphatidylglycerophosphate (didodecanoyl, n-C12:0) in the cytosol. Phosphatidylglycerol synthase (n-C12:0) (EC 2.7.8.5), encoded by WP_034841606.1 or WP_045085639.1.
- H+ + Myristoyl-ACP (n-C14:0ACP) + Phosphate => Acyl carrier protein + Tetradecanoyl-phosphate (n-C14:0) in the cytosol. Acyl-(acyl carrier protein):phosphate acyltransferase (C14:0), encoded by WP_045085263.1.
- Glycerol 3-phosphate + Tetradecanoyl-phosphate (n-C14:0) => 1-tetradecanoyl-sn-glycerol 3-phosphate + H+ + Phosphate in the cytosol. Acyl-phosphate:glycerol-3-phosphate acyltransferase (C14:0), encoded by WP_045085617.1.
- 1-tetradecanoyl-sn-glycerol 3-phosphate + Myristoyl-ACP (n-C14:0ACP) => Acyl carrier protein + 1,2-ditetradecanoyl-sn-glycerol 3-phosphate in the cytosol. 1-tetradecanoyl-sn-glycerol 3-phosphate O-acyltransferase (n-C14:0) (EC 2.3.1.51), no gene assigned.
- CTP + H+ + 1,2-ditetradecanoyl-sn-glycerol 3-phosphate => CDP-1,2-ditetradecanoylglycerol + Diphosphate in the cytosol. CDP-diacylglycerol synthetase (n-C14:0) (EC 2.7.7.41), encoded by WP_045085876.1 or WP_052659887.1.
- CDP-1,2-ditetradecanoylglycerol + Glycerol 3-phosphate => CMP + H+ + Phosphatidylglycerophosphate (ditetradecanoyl, n-C14:0) in the cytosol. Phosphatidylglycerol synthase (n-C14:0), encoded by WP_034841606.1 or WP_045085639.1.
- H2O + Phosphatidylglycerophosphate (ditetradecanoyl, n-C14:0) => Phosphatidylglycerol (ditetradecanoyl, n-C14:0) + Phosphate in the cytosol. Phosphatidylglycerol phosphate phosphatase (n-C14:0), no gene assigned.
- H+ + Phosphate + Cis-tetradec-7-enoyl-[acyl-carrier protein] (n-C14:1) => Acyl carrier protein + Tetradecanoyl-phosphate (n-C14:1) in the cytosol. Acyl-(acyl carrier protein):phosphate acyltransferase (C14:1), encoded by WP_045085263.1.
- Glycerol 3-phosphate + Tetradecanoyl-phosphate (n-C14:1) => 1-tetradec-7-enoyl-sn-glycerol 3-phosphate + H+ + Phosphate in the cytosol. Acyl-phosphate:glycerol-3-phosphate acyltransferase (C14:1), encoded by WP_045085617.1.
- 1-tetradec-7-enoyl-sn-glycerol 3-phosphate + Cis-tetradec-7-enoyl-[acyl-carrier protein] (n-C14:1) => Acyl carrier protein + 1,2-ditetradec-7-enoyl-sn-glycerol 3-phosphate in the cytosol. 1-tetradec-7-enoyl-sn-glycerol 3-phosphate O-acyltransferase (n-C14:1) (EC 2.3.1.51), no gene assigned.
- CTP + H+ + 1,2-ditetradec-7-enoyl-sn-glycerol 3-phosphate => CDP-1,2-ditetradec-7-enoylglycerol + Diphosphate in the cytosol. CDP-diacylglycerol synthetase (n-C14:1) (EC 2.7.7.41), encoded by WP_052659887.1.
- CDP-1,2-ditetradec-7-enoylglycerol + Glycerol 3-phosphate => CMP + H+ + Phosphatidylglycerophosphate (ditetradec-7-enoyl, n-C14:1) in the cytosol. Phosphatidylglycerol synthase (n-C14:1), encoded by WP_045085639.1.
- H+ + Palmitoyl-ACP (n-C16:0ACP) + Phosphate => Acyl carrier protein + Hexadecanoyl-phosphate (n-C16:0) in the cytosol. Acyl-(acyl carrier protein):phosphate acyltransferase (C16:0), encoded by WP_045085263.1.
- Glycerol 3-phosphate + Hexadecanoyl-phosphate (n-C16:0) => 1-hexadecanoyl-sn-glycerol 3-phosphate + H+ + Phosphate in the cytosol. Acyl-phosphate:glycerol-3-phosphate acyltransferase (C16:0), encoded by WP_045085617.1.
- 1-hexadecanoyl-sn-glycerol 3-phosphate + Palmitoyl-ACP (n-C16:0ACP) => Acyl carrier protein + 1,2-dihexadecanoyl-sn-glycerol 3-phosphate in the cytosol. 1-hexadecanoyl-sn-glycerol 3-phosphate O-acyltransferase (n-C16:0) (EC 2.3.1.51), encoded by WP_034835870.1.
- CTP + H+ + 1,2-dihexadecanoyl-sn-glycerol 3-phosphate => CDP-1,2-dihexadecanoylglycerol + Diphosphate in the cytosol. CDP-diacylglycerol synthetase (n-C16:0) (EC 2.7.7.41), encoded by WP_045085876.1 or WP_052659887.1.
- CDP-1,2-dihexadecanoylglycerol + Glycerol 3-phosphate => CMP + H+ + Phosphatidylglycerophosphate (dihexadecanoyl, n-C16:0) in the cytosol. Phosphatidylglycerol synthase (n-C16:0) (EC 2.7.8.5), encoded by WP_034841606.1 or WP_045085639.1.
- H2O + Phosphatidylglycerophosphate (dihexadecanoyl, n-C16:0) => Phosphatidylglycerol (dihexadecanoyl, n-C16:0) + Phosphate in the cytosol. Phosphatidylglycerol phosphate phosphatase (n-C16:0) (EC 3.1.3.27), no gene assigned.
- H+ + Cis-hexadec-9-enoyl-[acyl-carrier protein] (n-C16:1) + Phosphate => Acyl carrier protein + Hexadecanoyl-phosphate (n-C16:1) in the cytosol. Acyl-(acyl carrier protein):phosphate acyltransferase (C16:1), encoded by WP_045085263.1.
- Glycerol 3-phosphate + Hexadecanoyl-phosphate (n-C16:1) => 1-hexadec-9-enoyl-sn-glycerol 3-phosphate + H+ + Phosphate in the cytosol. Acyl-phosphate:glycerol-3-phosphate acyltransferase (C16:1), encoded by WP_045085617.1.
- 1-hexadec-9-enoyl-sn-glycerol 3-phosphate + Cis-hexadec-9-enoyl-[acyl-carrier protein] (n-C16:1) => Acyl carrier protein + 1,2-dihexadec-9-enoyl-sn-glycerol 3-phosphate in the cytosol. 1-hexadec-7-enoyl-sn-glycerol 3-phosphate O-acyltransferase (n-C16:1) (EC 2.3.1.51), encoded by WP_034835870.1.
- CTP + H+ + 1,2-dihexadec-9-enoyl-sn-glycerol 3-phosphate => CDP-1,2-dihexadec-9-enoylglycerol + Diphosphate in the cytosol. CDP-diacylglycerol synthetase (n-C16:1) (EC 2.7.7.41), encoded by WP_045085876.1 or WP_052659887.1.
- CDP-1,2-dihexadec-9-enoylglycerol + Glycerol 3-phosphate => CMP + H+ + Phosphatidylglycerophosphate (dihexadec-9-enoyl, n-C16:1) in the cytosol. Phosphatidylglycerol synthase (n-C16:1) (EC 2.7.8.5), encoded by WP_034841606.1 or WP_045085639.1.
- H2O + 1,2-dihexadec-9-enoyl-sn-glycerol 3-phosphate => 1,2-Diacyl-sn-glycerol (dihexadec-9-enoyl, n-C16:1) + Phosphate in the cytosol. Phosphatidate phosphatase (n-C16:1), no gene assigned.
- 1,2-Diacyl-sn-glycerol (dihexadec-9-enoyl, n-C16:1) + ATP => ADP + H+ + 1,2-dihexadec-9-enoyl-sn-glycerol 3-phosphate in the cytosol. Diacylglycerol kinase (n-C16:1), encoded by WP_045085732.1.
- H+ + Octadecanoyl-ACP (n-C18:0ACP) + Phosphate => Acyl carrier protein + Octadecanoyl-phosphate (n-C18:0) in the cytosol. Acyl-(acyl carrier protein):phosphate acyltransferase (C18:0), encoded by WP_045085263.1.
- Glycerol 3-phosphate + Octadecanoyl-phosphate (n-C18:0) => 1-octadecanoyl-sn-glycerol 3-phosphate + H+ + Phosphate in the cytosol. Acyl-phosphate:glycerol-3-phosphate acyltransferase (C18:0), encoded by WP_045085617.1.
- 1-octadecanoyl-sn-glycerol 3-phosphate + Octadecanoyl-ACP (n-C18:0ACP) => Acyl carrier protein + 1,2-dioctadecanoyl-sn-glycerol 3-phosphate in the cytosol. 1-octadecanoyl-sn-glycerol 3-phosphate O-acyltransferase (n-C18:0) (EC 2.3.1.51), encoded by WP_034835870.1.
- CTP + H+ + 1,2-dioctadecanoyl-sn-glycerol 3-phosphate => CDP-1,2-dioctadecanoylglycerol + Diphosphate in the cytosol. CDP-diacylglycerol synthetase (n-C18:0) (EC 2.7.7.41), encoded by WP_045085876.1 or WP_052659887.1.
- CDP-1,2-dioctadecanoylglycerol + Glycerol 3-phosphate => CMP + H+ + Phosphatidylglycerophosphate (dioctadecanoyl, n-C18:0) in the cytosol. Phosphatidylglycerol synthase (n-C18:0) (EC 2.7.8.5), encoded by WP_034841606.1 or WP_045085639.1.
- H+ + Cis-octadec-11-enoyl-[acyl-carrier protein] (n-C18:1) + Phosphate => Acyl carrier protein + Octadecanoyl-phosphate (n-C18:1) in the cytosol. Acyl-(acyl carrier protein):phosphate acyltransferase (C18:1), encoded by WP_045085263.1.
- Glycerol 3-phosphate + Octadecanoyl-phosphate (n-C18:1) => 1-octadec-11-enoyl-sn-glycerol 3-phosphate + H+ + Phosphate in the cytosol. Acyl-phosphate:glycerol-3-phosphate acyltransferase (C18:1), encoded by WP_045085617.1.
- 1-octadec-11-enoyl-sn-glycerol 3-phosphate + Cis-octadec-11-enoyl-[acyl-carrier protein] (n-C18:1) => Acyl carrier protein + 1,2-dioctadec-11-enoyl-sn-glycerol 3-phosphate in the cytosol. 1-octadec-7-enoyl-sn-glycerol 3-phosphate O-acyltransferase (n-C18:1) (EC 2.3.1.51), encoded by WP_034835870.1.
- CTP + H+ + 1,2-dioctadec-11-enoyl-sn-glycerol 3-phosphate => CDP-1,2-dioctadec-11-enoylglycerol + Diphosphate in the cytosol. CDP-diacylglycerol synthetase (n-C18:1) (EC 2.7.7.41), encoded by WP_045085876.1 or WP_052659887.1.
- CDP-1,2-dioctadec-11-enoylglycerol + Glycerol 3-phosphate => CMP + H+ + Phosphatidylglycerophosphate (dioctadec-11-enoyl, n-C18:1) in the cytosol. Phosphatidylglycerol synthase (n-C18:1) (EC 2.7.8.5), encoded by WP_034841606.1 or WP_045085639.1.
- H2O + Phosphatidylglycerophosphate (dioctadec-11-enoyl, n-C18:1) => Phosphatidylglycerol (dioctadec-11-enoyl, n-C18:1) + Phosphate in the cytosol. Phosphatidylglycerol phosphate phosphatase (n-C18:1) (EC 3.1.3.27), no gene assigned.
- 1,2-Diacyl-sn-glycerol (didodecanoyl, n-C12:0) + ATP => ADP + H+ + 1,2-didodecanoyl-sn-glycerol 3-phosphate in the cytosol. Diacylglycerol kinase (n-C12:0), encoded by WP_045085732.1.
- 1,2-Diacyl-sn-glycerol (ditetradecanoyl, n-C14:0) + ATP => ADP + H+ + 1,2-ditetradecanoyl-sn-glycerol 3-phosphate in the cytosol. Diacylglycerol kinase (n-C14:0), encoded by WP_045085732.1.
- 1,2-Diacyl-sn-glycerol (ditetradec-7-enoyl, n-C14:1) + ATP => ADP + H+ + 1,2-ditetradec-7-enoyl-sn-glycerol 3-phosphate in the cytosol. Diacylglycerol kinase (n-C14:1), no gene assigned.
- 1,2-Diacyl-sn-glycerol (dihexadecanoyl, n-C16:0) + ATP => ADP + H+ + 1,2-dihexadecanoyl-sn-glycerol 3-phosphate in the cytosol. Diacylglycerol kinase (n-C16:0) (EC 2.7.1.107), encoded by WP_045085732.1.
- 1,2-Diacyl-sn-glycerol (dioctadecanoyl, n-C18:0) + ATP => ADP + H+ + 1,2-dioctadecanoyl-sn-glycerol 3-phosphate in the cytosol. Diacylglycerol kinase (n-C18:0), encoded by WP_045085732.1.
- 1,2-Diacyl-sn-glycerol (dioctadec-11-enoyl, n-C18:1) + ATP => ADP + H+ + 1,2-dioctadec-11-enoyl-sn-glycerol 3-phosphate in the cytosol. Diacylglycerol kinase (n-C18:1), encoded by WP_045085732.1.
- 2-dodecanoyl-sn-glycerol 3-phosphate + H2O => Dodecanoate (n-C12:0) + Glycerol 3-phosphate + 2 H+ in the cytosol. Lysophospholipase L2 (2-acylglycerophosphotidate, n-C12:0) (EC 3.1.1.5), no gene assigned.
- 2-Acyl-sn-glycero-3-phosphoethanolamine (n-C12:0) + ATP + Dodecanoate (n-C12:0) => AMP + Phosphatidylethanolamine (didodecanoyl, n-C12:0) + Diphosphate in the cytosol. 2-acyl-glycerophospho-ethanolamine acyltransferase (n-C12:0), no gene assigned.
- Dodecanoyl-ACP (n-C12:0ACP) + Glycerol 3-phosphate => 1-dodecanoyl-sn-glycerol 3-phosphate + Acyl carrier protein in the cytosol. Glycerol-3-phosphate acyltransferase (C12:0) (EC 2.3.1.15), encoded by WP_045085263.1.
- Glycerol 3-phosphate + Myristoyl-ACP (n-C14:0ACP) => 1-tetradecanoyl-sn-glycerol 3-phosphate + Acyl carrier protein in the cytosol. Glycerol-3-phosphate acyltransferase (C14:0) (EC 2.3.1.15), encoded by WP_045085263.1.
- Glycerol 3-phosphate + Palmitoyl-ACP (n-C16:0ACP) => 1-hexadecanoyl-sn-glycerol 3-phosphate + Acyl carrier protein in the cytosol. Glycerol-3-phosphate acyltransferase (C16:0) (EC 2.3.1.15), encoded by WP_045085263.1.
- Glycerol 3-phosphate + Cis-hexadec-9-enoyl-[acyl-carrier protein] (n-C16:1) => 1-hexadec-9-enoyl-sn-glycerol 3-phosphate + Acyl carrier protein in the cytosol. Glycerol-3-phosphate acyltransferase (C16:1) (EC 2.3.1.15), encoded by WP_045085263.1.
- Glycerol 3-phosphate + Octadecanoyl-ACP (n-C18:0ACP) => 1-octadecanoyl-sn-glycerol 3-phosphate + Acyl carrier protein in the cytosol. Glycerol-3-phosphate acyltransferase (C18:0) (EC 2.3.1.15), encoded by WP_045085263.1.
- Glycerol 3-phosphate + Cis-octadec-11-enoyl-[acyl-carrier protein] (n-C18:1) => 1-octadec-11-enoyl-sn-glycerol 3-phosphate + Acyl carrier protein in the cytosol. Glycerol-3-phosphate acyltransferase (C18:1) (EC 2.3.1.15), encoded by WP_045085263.1.
- Glycerol 3-phosphate + NAD+ <=> Dihydroxyacetone phosphate + H+ + NADH in the cytosol. Glycerol-3-phosphate dehydrogenase (NAD) (EC 1.1.1.94), encoded by WP_045085616.1.
- 2-hexadec-9-enoyl-sn-glycerol 3-phosphate + H2O => Glycerol 3-phosphate + 2 H+ + Hexadecenoate (n-C16:1) in the cytosol. Lysophospholipase L2 (2-acylglycerophosphotidate, n-C16:1), no gene assigned.
- 2-Acyl-sn-glycero-3-phosphoethanolamine (n-C16:1) + ATP + Hexadecenoate (n-C16:1) => AMP + Phosphatidylethanolamine (dihexadec-9enoyl, n-C16:1) + Diphosphate in the cytosol. 2-acyl-glycerophospho-ethanolamine acyltransferase (n-C16:1), no gene assigned.
- 2-Acyl-sn-glycero-3-phosphoglycerol (n-C16:1) + ATP + Hexadecenoate (n-C16:1) => AMP + Phosphatidylglycerol (dihexadec-9-enoyl, n-C16:1) + Diphosphate in the cytosol. 2-acyl-glycerophospho-glycerol acyltransferase (n-C16:1), no gene assigned.
- 2-Acyl-sn-glycero-3-phosphoglycerol (n-C12:0) + H2O => Dodecanoate (n-C12:0) + Glycerophosphoglycerol + H+ in the cytosol. Lysophospholipase L2 (2-acylglycerophosphoglycerol, n-C12:0), no gene assigned.
- Glycerophosphoglycerol + H2O => Glycerol + Glycerol 3-phosphate + H+ in the cytosol. Glycerophosphodiester phosphodiesterase (Glycerophosphoglycerol) (EC 3.1.4.46), no gene assigned.
- 2-Acyl-sn-glycero-3-phosphoglycerol (n-C14:1) + H2O => Glycerophosphoglycerol + H+ + Tetradecenoate (n-C14:1) in the cytosol. Lysophospholipase L2 (2-acylglycerophosphoglycerol, n-C14:1), no gene assigned.
- 2-Acyl-sn-glycero-3-phosphoethanolamine (n-C14:1) + ATP + Tetradecenoate (n-C14:1) => AMP + Phosphatidylethanolamine (ditetradec-7-enoyl, n-C14:1) + Diphosphate in the cytosol. 2-acyl-glycerophospho-ethanolamine acyltransferase (n-C14:1), no gene assigned.
- 2-Acyl-sn-glycero-3-phosphoglycerol (n-C14:1) + ATP + Tetradecenoate (n-C14:1) => AMP + Phosphatidylglycerol (ditetradec-7-enoyl, n-C14:1) + Diphosphate in the cytosol. 2-acyl-glycerophospho-glycerol acyltransferase (n-C14:1), no gene assigned.
- 2-Acyl-sn-glycero-3-phosphoglycerol (n-C16:0) + H2O => Glycerophosphoglycerol + H+ + Hexadecanoate (n-C16:0) in the cytosol. Lysophospholipase L2 (2-acylglycerophosphoglycerol, n-C16:0), no gene assigned.
- 2-Acyl-sn-glycero-3-phosphoethanolamine (n-C16:0) + ATP + Hexadecanoate (n-C16:0) => AMP + Phosphatidylethanolamine (dihexadecanoyl, n-C16:0) + Diphosphate in the cytosol. 2-acyl-glycerophospho-ethanolamine acyltransferase (n-C16:0) (EC 2.3.1.40), no gene assigned.
- 2-Acyl-sn-glycero-3-phosphoglycerol (n-C16:1) + H2O => Glycerophosphoglycerol + H+ + Hexadecenoate (n-C16:1) in the cytosol. Lysophospholipase L2 (2-acylglycerophosphoglycerol, n-C16:1), no gene assigned.
- 2-Acyl-sn-glycero-3-phosphoglycerol (n-C18:0) + H2O => Glycerophosphoglycerol + H+ + Octadecanoate (n-C18:0) in the cytosol. Lysophospholipase L2 (2-acylglycerophosphoglycerol, n-C18:0), no gene assigned.
- 2-Acyl-sn-glycero-3-phosphoethanolamine (n-C18:0) + ATP + Octadecanoate (n-C18:0) => AMP + Phosphatidylethanolamine (dioctadecanoyl, n-C18:0) + Diphosphate in the cytosol. 2-acyl-glycerophospho-ethanolamine acyltransferase (n-C18:0) (EC 2.3.1.40), no gene assigned.
- 2-Acyl-sn-glycero-3-phosphoglycerol (n-C18:0) + ATP + Octadecanoate (n-C18:0) => AMP + Phosphatidylglycerol (dioctadecanoyl, n-C18:0) + Diphosphate in the cytosol. 2-acyl-glycerophospho-glycerol acyltransferase (n-C18:0), no gene assigned.
- H2O + 1,2-ditetradecanoyl-sn-glycerol 3-phosphate => 1,2-Diacyl-sn-glycerol (ditetradecanoyl, n-C14:0) + Phosphate in the periplasm. Phosphatidate phosphatase (periplasmic, n-C14:0), no gene assigned.
- H2O + 1,2-ditetradec-7-enoyl-sn-glycerol 3-phosphate => 1,2-Diacyl-sn-glycerol (ditetradec-7-enoyl, n-C14:1) + Phosphate in the periplasm. Phosphatidate phosphatase (periplasmic, n-C14:1), no gene assigned.
- H2O + 1,2-dihexadecanoyl-sn-glycerol 3-phosphate => 1,2-Diacyl-sn-glycerol (dihexadecanoyl, n-C16:0) + Phosphate in the periplasm. Phosphatidate phosphatase (periplasmic, n-C16:0) (EC 3.1.3.4), no gene assigned.
- H2O + 1,2-dioctadecanoyl-sn-glycerol 3-phosphate => 1,2-Diacyl-sn-glycerol (dioctadecanoyl, n-C18:0) + Phosphate in the periplasm. Phosphatidate phosphatase (periplasmic, n-C18:0), no gene assigned.
- H2O + 1,2-dioctadec-11-enoyl-sn-glycerol 3-phosphate => 1,2-Diacyl-sn-glycerol (dioctadec-11-enoyl, n-C18:1) + Phosphate in the periplasm. Phosphatidate phosphatase (periplasmic, n-C18:1), no gene assigned.
- H2O + Phosphatidylglycerophosphate (didodecanoyl, n-C12:0) => Phosphatidylglycerol (didodecanoyl, n-C12:0) + Phosphate in the periplasm. Phosphatidylglycerol phosphate phosphatase (periplasm, n-C14:0) (EC 3.1.3.27), no gene assigned.
- 2 Phosphatidylglycerol (didodecanoyl, n-C12:0) <=> Cardiolipin (tetradodecanoyl, n-C12:0) + Glycerol in the periplasm. Cardiolipin synthase (periplasmic, n-C12:0), no gene assigned.
- Cardiolipin (tetradodecanoyl, n-C12:0) + H2O => H+ + 1,2-didodecanoyl-sn-glycerol 3-phosphate + Phosphatidylglycerol (didodecanoyl, n-C12:0) in the periplasm. Cardiolipin hydrolase (periplasm, n-C12:0), no gene assigned.
- H2O + 1,2-didodecanoyl-sn-glycerol 3-phosphate => 1,2-Diacyl-sn-glycerol (didodecanoyl, n-C12:0) + Phosphate in the periplasm. Phosphatidate phosphatase (periplasmic, n-C12:0), no gene assigned.
- H2O + 1,2-didodecanoyl-sn-glycerol 3-phosphate => 2-dodecanoyl-sn-glycerol 3-phosphate + Dodecanoate (n-C12:0) in the periplasm. Phospholipase A1 (phosphatidate, n-C12:0) (periplasm) (EC 3.1.1.32), no gene assigned.
- H2O + Phosphatidylglycerol (didodecanoyl, n-C12:0) => 2-Acyl-sn-glycero-3-phosphoglycerol (n-C12:0) + Dodecanoate (n-C12:0) + H+ in the periplasm. Phospholipase A1 (phosphatidylglycerol, n-C12:0) (periplasm), no gene assigned.
- H2O + Phosphatidylglycerophosphate (ditetradecanoyl, n-C14:0) => Phosphatidylglycerol (ditetradecanoyl, n-C14:0) + Phosphate in the periplasm. Phosphatidylglycerol phosphate phosphatase (periplasm, n-C14:0), no gene assigned.
- H2O + Phosphatidylglycerol (ditetradecanoyl, n-C14:0) => 1-Acyl-sn-glycero-3-phosphoglycerol (n-C14:0) + H+ + Tetradecanoate (n-C14:0) in the periplasm. Phospholipase A2 (phosphatidylglycerol, n-C14:0) (periplasm), no gene assigned.
- 1-Acyl-sn-glycero-3-phosphoglycerol (n-C14:0) + H2O => Glycerophosphoglycerol + H+ + Tetradecanoate (n-C14:0) in the periplasm. Lysophospholipase L1 (2-acylglycerophosphoglycerol, n-C14:0) (periplasm), no gene assigned.
- H2O + Phosphatidylglycerophosphate (ditetradec-7-enoyl, n-C14:1) => Phosphatidylglycerol (ditetradec-7-enoyl, n-C14:1) + Phosphate in the periplasm. Phosphatidylglycerol phosphate phosphatase (periplasm, n-C14:1), no gene assigned.
- H2O + Phosphatidylglycerol (ditetradec-7-enoyl, n-C14:1) => 2-Acyl-sn-glycero-3-phosphoglycerol (n-C14:1) + H+ + Tetradecenoate (n-C14:1) in the periplasm. Phospholipase A1 (phosphatidylglycerol, n-C14:1) (periplasm), no gene assigned.
- H2O + Phosphatidylglycerophosphate (dihexadecanoyl, n-C16:0) => Phosphatidylglycerol (dihexadecanoyl, n-C16:0) + Phosphate in the periplasm. Phosphatidylglycerol phosphate phosphatase (periplasm, n-C16:0) (EC 3.1.3.27), no gene assigned.
- H2O + Phosphatidylglycerol (dihexadecanoyl, n-C16:0) => 2-Acyl-sn-glycero-3-phosphoglycerol (n-C16:0) + H+ + Hexadecanoate (n-C16:0) in the periplasm. Phospholipase A1 (phosphatidylglycerol, n-C16:0) (periplasm), no gene assigned.
- H2O + Phosphatidylglycerophosphate (dihexadec-9-enoyl, n-C16:1) => Phosphatidylglycerol (dihexadec-9-enoyl, n-C16:1) + Phosphate in the periplasm. Phosphatidylglycerol phosphate phosphatase (periplasm, n-C16:1) (EC 3.1.3.27), no gene assigned.
- H2O + Phosphatidylglycerol (dihexadec-9-enoyl, n-C16:1) => 2-Acyl-sn-glycero-3-phosphoglycerol (n-C16:1) + H+ + Hexadecenoate (n-C16:1) in the periplasm. Phospholipase A1 (phosphatidylglycerol, n-C16:1) (periplasm), no gene assigned.
- H2O + Phosphatidylglycerophosphate (dioctadecanoyl, n-C18:0) => Phosphatidylglycerol (dioctadecanoyl, n-C18:0) + Phosphate in the periplasm. Phosphatidylglycerol phosphate phosphatase (periplasm, n-C18:0) (EC 3.1.3.27), no gene assigned.
- H2O + Phosphatidylglycerol (dioctadecanoyl, n-C18:0) => 2-Acyl-sn-glycero-3-phosphoglycerol (n-C18:0) + H+ + Octadecanoate (n-C18:0) in the periplasm. Phospholipase A1 (phosphatidylglycerol, n-C18:0) (periplasm), no gene assigned.
- H2O + Phosphatidylglycerophosphate (dioctadec-11-enoyl, n-C18:1) => Phosphatidylglycerol (dioctadec-11-enoyl, n-C18:1) + Phosphate in the periplasm. Phosphatidylglycerol phosphate phosphatase (periplasm, n-C18:1) (EC 3.1.3.27), no gene assigned.
- H2O + Phosphatidylglycerol (dioctadec-11-enoyl, n-C18:1) => 1-Acyl-sn-glycero-3-phosphoglycerol (n-C18:1) + H+ + Octadecenoate (n-C18:1) in the periplasm. Phospholipase A2 (phosphatidylglycerol, n-C18:1) (periplasm), no gene assigned.
- 1-Acyl-sn-glycero-3-phosphoglycerol (n-C18:1) + H2O => Glycerophosphoglycerol + H+ + Octadecenoate (n-C18:1) in the periplasm. Lysophospholipase L1 (2-acylglycerophosphoglycerol, n-C18:1) (periplasm), no gene assigned.
- H2O + 1,2-dihexadec-9-enoyl-sn-glycerol 3-phosphate => 2-hexadec-9-enoyl-sn-glycerol 3-phosphate + Hexadecenoate (n-C16:1) in the periplasm. Phospholipase A1 (phosphatidate, n-C16:1) (periplasm), no gene assigned.
- H2O + Phosphatidylethanolamine (didodecanoyl, n-C12:0) => 2-Acyl-sn-glycero-3-phosphoethanolamine (n-C12:0) + Dodecanoate (n-C12:0) + H+ in the periplasm. Phospholipase A1 (phosphatidylethanolamine, n-C12:0) (periplasm), no gene assigned.
- H2O + Phosphatidylethanolamine (ditetradecanoyl, n-C14:0) => 2-Acyl-sn-glycero-3-phosphoethanolamine (n-C14:0) + H+ + Tetradecanoate (n-C14:0) in the periplasm. Phospholipase A1 (phosphatidylethanolamine, n-C14:0) (periplasm), no gene assigned.
- H2O + Phosphatidylethanolamine (ditetradec-7-enoyl, n-C14:1) => 2-Acyl-sn-glycero-3-phosphoethanolamine (n-C14:1) + H+ + Tetradecenoate (n-C14:1) in the periplasm. Phospholipase A1 (phosphatidylethanolamine, n-C14:1) (periplasm), no gene assigned.
- H2O + Phosphatidylethanolamine (dihexadecanoyl, n-C16:0) => 2-Acyl-sn-glycero-3-phosphoethanolamine (n-C16:0) + H+ + Hexadecanoate (n-C16:0) in the periplasm. Phospholipase A1 (phosphatidylethanolamine, n-C16:0) (periplasm) (EC 3.1.1.32), no gene assigned.
- H2O + Phosphatidylethanolamine (dihexadec-9enoyl, n-C16:1) => 2-Acyl-sn-glycero-3-phosphoethanolamine (n-C16:1) + H+ + Hexadecenoate (n-C16:1) in the periplasm. Phospholipase A1 (phosphatidylethanolamine, n-C16:1) (periplasm), no gene assigned.
- H2O + Phosphatidylethanolamine (dioctadecanoyl, n-C18:0) => 2-Acyl-sn-glycero-3-phosphoethanolamine (n-C18:0) + H+ + Octadecanoate (n-C18:0) in the periplasm. Phospholipase A1 (phosphatidylethanolamine, n-C18:0) (periplasm) (EC 3.1.1.32), no gene assigned.

Genes: WP_045085263.1, WP_034835870.1, WP_045085617.1, WP_045085732.1, WP_045085876.1, WP_052659887.1, WP_045085616.1, WP_034841606.1, WP_045085639.1